Organism: Solanum tuberosum
Source: MapMan bin assignment (PLAZA 5.0)

Hexose transporter (3):
LOC102605214, LOC102577500, LOC102578833

Hexose transporter (2):
- LOC102581365 (D-xylose-proton symporter-like 3, chloroplastic)
- LOC102605744 (D-xylose-proton symporter-like 2)

Inositol transporter (4):
- LOC102590211 (inositol transporter 4-like)
- LOC102593035 (inositol transporter 4)
- LOC102593131 (inositol transporter 1)
- PGSC0003DMG400017883

Monosaccharide transporter (4):
LOC102579915 PGSC0003DMG400014664 LOC102599888 PGSC0003DMG400013648

Monosaccharide transporter (11):
- LOC102581811 (sugar transporter ERD6-like 6)
- LOC102591971 (sugar transporter ERD6-like 5)
- LOC102593088 (sugar transporter ERD6-like 4)
- LOC102593859 (sugar transporter ERD6-like 6)
- LOC102603484 (sugar transporter ERD6-like 5)
- LOC102606346 (sugar transporter ERD6-like 7)
- PGSC0003DMG400006285
- PGSC0003DMG400015503
- PGSC0003DMG400018246
- PGSC0003DMG401028565
- PGSC0003DMG402028565

Monosaccharide transporter (16):
- LOC102601634 (sugar transport protein 8-like)
- LOC102602074 (sugar transport protein 14-like)
- LOC102590691 (sugar transport protein 14-like)
- PGSC0003DMG400013385
- LOC102589816 (hexose carrier protein HEX6-like)
- LOC102585249 (sugar carrier protein A)
- LOC102605525 (sugar transport protein 10)
- LOC102582032 (sugar carrier protein C-like)
- LOC102589933 (sugar carrier protein C-like)
- LOC102591841 (sugar transport protein 13)
- PGSC0003DMG400013384
- LOC102579032 (sugar carrier protein C-like)
- LOC102593396 (sugar transport protein 1-like)
- PGSC0003DMG402006401
- LOC102596883 (sugar carrier protein C)
- LOC102589479 (hexose carrier protein HEX6-like)

Polyol/monosaccharide transporter (12):
- LOC102585813 (probable polyol transporter 6)
- LOC102600256 (polyol transporter 5-like)
- LOC102599356 (polyol transporter 5-like)
- LOC102603579 (polyol transporter 5-like)
- PGSC0003DMG400015470
- LOC102603160 (probable polyol transporter 6)
- LOC102605639 (probable polyol transporter 4)
- LOC102603377 (probable polyol transporter 4)
- LOC102598590 (probable polyol transporter 6)
- PGSC0003DMG401015471
- PGSC0003DMG400004419
- LOC102594668 (polyol transporter 5-like)

MapMan bin: Solute transport > carrier-mediated transport > MFS superfamily > SP family
Identifier: 24.2.2.1
Parent bin: Solute transport > carrier-mediated transport > MFS superfamily
Child terms with annotated genes: Solute transport > carrier-mediated transport > MFS superfamily > SP family > hexose transporter (SGB/GlcT) (3); Solute transport > carrier-mediated transport > MFS superfamily > SP family > hexose transporter (VGT) (2); Solute transport > carrier-mediated transport > MFS superfamily > SP family > inositol transporter (INT) (4); Solute transport > carrier-mediated transport > MFS superfamily > SP family > monosaccharide transporter (AZT) (4); Solute transport > carrier-mediated transport > MFS superfamily > SP family > monosaccharide transporter (ERD6) (11); Solute transport > carrier-mediated transport > MFS superfamily > SP family > monosaccharide transporter (STP) (16); Solute transport > carrier-mediated transport > MFS superfamily > SP family > polyol/monosaccharide transporter (PLT) (12)
